EMBL GEMs Acidimicrobium ferrooxidans DSM 10331: Reactions with no subsystem
Organism: Acidimicrobium ferrooxidans DSM 10331
24 reactions and 8 genes.

reaction | equation | compartment | EC | gene rule | PMID
ASR2: Arsenate reductase (thioredoxin) | Arsenate + Reduced thioredoxin => Arsenite + H2O + Oxidized thioredoxin | cytosol | 1.20.4.4 | - | -
CMLDC: 4 carboxymuconolactone decarboxylase | 4-Carboxymuconolactone => CO2 + H+ + 5-Oxo-4,5-dihydrofuran-2-acetate | cytosol | 4.1.1.44 | - | -
CYSTAi: Cysteine transaminase irreversible | L-Glutamate + Mercaptopyruvate => 2-Oxoglutarate + L-Cysteine | cytosol | 2.6.1.3 | - | -
SCYSSL_1: SCYSSL | 2 Reduced glutathione + S-Sulfo-L-cysteine <=> L-Cysteine + Oxidized glutathione + H+ + Sulfite | cytosol | - | - | -
Growth: Biomass reaction | 0.000215957 10-Formyltetrahydrofolate + 0.497466 L-Alanine + 0.000215957 S-Adenosyl-L-methionine + 0.286451 L-Arginine + 0.233442 L-Asparagine + 0.233442 L-Aspartate + 52.4155 ATP + 0.00504062 Calcium + 0.00504062 Chloride + 0.000557809 Coenzyme A + 9.68419e-05 Co2+ + 0.129292 CTP + 0.000686609 Cu2+ + 0.0886878 L-Cysteine + 0.0253397 DATP + 0.0261638 DCTP + 0.0261638 DGTP + 0.0253397 DTTP + 0.000215957 Flavin adenine dinucleotide oxidized + 0.00650293 Fe2+ + 0.00756142 Fe3+ + 0.254849 L-Glutamine + 0.254849 L-Glutamate + 0.59329 Glycine + 0.208303 GTP + 47.0666 H2O + 0.0917461 L-Histidine + 0.281354 L-Isoleucine + 0.189029 Potassium + 0.436303 L-Leucine + 0.332324 L-Lysine + 0.148832 L-Methionine + 0.00840103 Magnesium + 0.000215957 5,10-Methylenetetrahydrofolate + 0.000669178 Mn2+ + 9.68419e-05 Menaquinol 8 + 0.00177318 Nicotinamide adenine dinucleotide + 0.000432883 Nicotinamide adenine dinucleotide phosphate + 0.179414 L-Phenylalanine + 0.214074 L-Proline + 0.000215957 Pyridoxal 5'-phosphate + 0.000215957 Riboflavin + 0.208977 L-Serine + 0.004201 Sulfate + 0.000215957 5,6,7,8-Tetrahydrofolate + 0.000215957 Thiamine diphosphate + 0.245675 L-Threonine + 0.0550478 L-Tryptophan + 0.133541 L-Tyrosine + 0.0968419 Undecaprenyl-diphospho-N-acetylmuramoyl-(N-acetylglucosamine)-L-ala-D-glu-meso-2,6-diaminopimeloyl-D-ala-D-ala + 0.139553 UTP + 0.409798 L-Valine + 0.000330231 Zinc => 52.2462 ADP + 52.2462 H+ + 52.242 Phosphate + 0.749462 Diphosphate | cytosol | - | - | -
ECOAH5_2: 3 hydroxyacyl CoA dehydratase  3 hydroxydodecanoyl CoA | (S)-3-Hydroxydodecanoyl-CoA <=> H2O + Trans Dodec 2 enoyl CoA | cytosol | - | WP_015799170.1 | -
HACD1_2: 3 hydroxyacyl CoA dehydrogenase  acetoacetyl CoA | Acetoacetyl-CoA + H+ + Nicotinamide adenine dinucleotide - reduced <=> Nicotinamide adenine dinucleotide + S 3 Hydroxybutyryl CoA | cytosol | - | WP_049755189.1 | -
ECOAH1_2: 3 hydroxyacyl CoA dehydratase  3 hydroxybutanoyl CoA | S 3 Hydroxybutyryl CoA <=> Crotonoyl-CoA + H2O | cytosol | - | WP_015799170.1 | -
HHDDI_1: 2-hydroxyhepta-2,4-diene-1,7-dioate isomerase | 2-Hydroxyhepta-2-4-dienedioate <=> 2-Oxohept-3-ene-1,7-dioate | cytosol | - | - | -
ICH: IMP cyclohydrolase | 5-Formamido-1-(5-phospho-D-ribosyl)imidazole-4-carboxamide => H2O + IMP | cytosol | 3.5.4.10 | WP_041661618.1 | -
KARA1i: Acetohydroxy acid isomeroreductase | (S)-2-Acetolactate + H+ + Nicotinamide adenine dinucleotide phosphate - reduced => (R)-2,3-Dihydroxy-3-methylbutanoate + Nicotinamide adenine dinucleotide phosphate | cytosol | 1.1.1.86 | WP_015798946.1 | -
KAT2: 3-ketoacyl-CoA thiolase | 3-Oxohexanoyl-CoA + Coenzyme A => Acetyl-CoA + Butanoyl-CoA | cytosol | 2.3.1.9 | WP_012784175.1 | -
HMGCOASi: Hydroxymethylglutaryl CoA synthase (ir) | Acetoacetyl-CoA + Acetyl-CoA + H2O => Coenzyme A + H+ + Hydroxymethylglutaryl CoA | cytosol | 2.3.3.10 | - | -
KAT3: 3-ketoacyl-CoA thiolase | 3-Oxooctanoyl-CoA + Coenzyme A => Acetyl-CoA + Hexanoyl-CoA (n-C6:0CoA) | cytosol | 2.3.1.9 | WP_012784175.1 | -
KAT4: 3-ketoacyl-CoA thiolase | 3-Oxodecanoyl-CoA + Coenzyme A => Acetyl-CoA + Octanoyl-CoA (n-C8:0CoA) | cytosol | 2.3.1.9 | WP_012784175.1 | -
KAT5: 3-ketoacyl-CoA thiolase | 3-Oxododecanoyl-CoA + Coenzyme A => Acetyl-CoA + Decanoyl-CoA (n-C10:0CoA) | cytosol | 2.3.1.9 | WP_012784175.1 | -
KAT6: 3-ketoacyl-CoA thiolase | 3-Oxotetradecanoyl-CoA + Coenzyme A => Acetyl-CoA + Dodecanoyl-CoA (n-C12:0CoA) | cytosol | 2.3.1.9 | WP_012784175.1 | -
KAT7: 3-ketoacyl-CoA thiolase | 3-Oxohexadecanoyl-CoA + Coenzyme A => Acetyl-CoA + Tetradecanoyl-CoA (n-C14:0CoA) | cytosol | 2.3.1.9 | WP_012784175.1 | -
NCTPPRT: Nicotinate phosphoribosyltransferase | Nicotinate D-ribonucleotide + Diphosphate <=> H+ + Nicotinate + 5-Phospho-alpha-D-ribose 1-diphosphate | cytosol | - | WP_015798960.1 | -
PGK_1: Phosphoglycerate kinase | 3-Phospho-D-glyceroyl phosphate + ADP <=> 3-Phospho-D-glycerate + ATP | cytosol | - | WP_015798285.1 | -
PGM_1: Phosphoglycerate mutase | 3-Phospho-D-glycerate <=> D-Glycerate 2-phosphate | cytosol | 5.4.2.12 | - | -
CYSTGL_1: Cystathionine g lyase | H2O + L Cystathionine => 2-Oxobutanoate + L-Cysteine + Ammonium | cytosol | - | WP_049755415.1 | -
CYSTL_1: Cystathionine b lyase | H2O + L Cystathionine => L-Homocysteine + Ammonium + Pyruvate | cytosol | - | WP_049755415.1 | -
CYSTS_2: Cystathionine b synthase | L-Homocysteine + L-Serine => H2O + L Cystathionine | cytosol | - | - | -